# One carbon pool by folate - Halorhabdus tiamatea
KEGG pathway hti00670
Organism: Halorhabdus tiamatea (Prokaryotes > Archaea > Methanobacteriota > Halorhabdus)
The steps and any description are KEGG's general ones. This genome's genes are matched to them by orthology.
Only part of this genome's gene assignments is listed here.
Class: Metabolism > Metabolism of cofactors and vitamins

[C1-unit interconversion, prokaryotes (module M00140, partly present)]
1) Tetrahydrofolate <=> 5,10-Methylenetetrahydrofolate. 5,10-Methylenetetrahydrofolate + Glycine + H2O <=> Tetrahydrofolate + L-Serine (R00945, EC 2.1.2.1). Catalysed by glycine hydroxymethyltransferase: HTIA_2562.
2) 5,10-Methylenetetrahydrofolate <=> 5,10-Methenyltetrahydrofolate. 5,10-Methylenetetrahydrofolate + NADP+ <=> 5,10-Methenyltetrahydrofolate + NADPH (R01220, EC 1.5.1.5). Catalysed by methylenetetrahydrofolate dehydrogenase (NADP+) / methenyltetrahydrofolate cyclohydrolase: HTIA_2563.
3) 5,10-Methenyltetrahydrofolate <=> 10-Formyltetrahydrofolate. 5,10-Methenyltetrahydrofolate + H2O <=> 10-Formyltetrahydrofolate + H+ (R01655, EC 3.5.4.9). Catalysed by methylenetetrahydrofolate dehydrogenase (NADP+) / methenyltetrahydrofolate cyclohydrolase: HTIA_2563.
4) 10-Formyltetrahydrofolate <=> Tetrahydrofolate. Reaction R00943.

[Methionine degradation (module M00035, partly present)]
1) L-Methionine => S-Adenosyl-L-methionine. Orthophosphate + Diphosphate + S-Adenosyl-L-methionine <=> ATP + L-Methionine + H2O (R00177, EC 2.5.1.6). Catalysed by S-adenosylmethionine synthetase: HTIA_2675.
2) S-Adenosyl-L-methionine => S-Adenosyl-L-homocysteine. S-Adenosyl-L-methionine + DNA cytosine <=> S-Adenosyl-L-homocysteine + 5-Methylcytosine in DNA (R04858, EC 2.1.1.37). Catalysed by DNA (cytosine-5)-methyltransferase 1: HTIA_1790, HTIA_p3010.
3) S-Adenosyl-L-homocysteine => L-Homocysteine. S-Adenosyl-L-homocysteine + H2O <=> Adenosine + L-Homocysteine (R00192, EC 3.13.2.1). Catalysed by adenosylhomocysteinase: HTIA_1527.
4) L-Serine + L-Homocysteine => L-Cystathionine. Reaction R01290.

[Further reactions]
* L-Cystathionine => L-Cysteine. L-Cystathionine + H2O <=> L-Cysteine + Ammonia + 2-Oxobutanoate (R01001, EC 4.4.1.1). Catalysed by cystathionine gamma-lyase: HTIA_0786.
* 5,10-Methylenetetrahydrofolate <=> Tetrahydrofolate. 5,10-Methylenetetrahydrofolate + dUMP + NADPH + H+ <=> Tetrahydrofolate + dTMP + NADP+ (R06613, EC 2.1.1.148). Catalysed by thymidylate synthase (FAD): HTIA_2788.
* 5,10-Methenyltetrahydrofolate => Tetrahydrofolate. 5'-Phosphoribosylglycinamide + 5,10-Methenyltetrahydrofolate + H2O <=> 5'-Phosphoribosyl-N-formylglycinamide + Tetrahydrofolate (R04326, EC 2.1.2.2). Catalysed by phosphoribosylglycinamide/phosphoribosylaminoimidazolecarboxamide formyltransferase: HTIA_0346.
* 10-Formyltetrahydrofolate => Tetrahydrofolate. 10-Formyltetrahydrofolate + H2O <=> Formate + Tetrahydrofolate (R00944, EC 3.5.1.10). Catalysed by formyltetrahydrofolate deformylase: HTIA_2028.
* 10-Formyltetrahydrofolate <=> Tetrahydrofolate. 10-Formyltetrahydrofolate + 5'-Phosphoribosylglycinamide <=> Tetrahydrofolate + 5'-Phosphoribosyl-N-formylglycinamide (R04325, EC 2.1.2.2). Catalysed by phosphoribosylglycinamide/phosphoribosylaminoimidazolecarboxamide formyltransferase: HTIA_0346.
* 10-Formyltetrahydrofolate <=> Tetrahydrofolate. 10-Formyltetrahydrofolate + 1-(5'-Phosphoribosyl)-5-amino-4-imidazolecarboxamide <=> Tetrahydrofolate + 1-(5'-Phosphoribosyl)-5-formamido-4-imidazolecarboxamide (R04560, EC 2.1.2.3). Catalysed by phosphoribosylglycinamide/phosphoribosylaminoimidazolecarboxamide formyltransferase: HTIA_0346.
